# Carbohydrate metabolism > fermentation > acetic acid biosynthesis

Organism: Vaccinium macrocarpon
Source: MapMan bin assignment (PLAZA 5.0)

Carbohydrate metabolism > fermentation > acetic acid biosynthesis > alcohol dehydrogenase (ADH) (7):
vmacro00892, vmacro00895, vmacro00899, vmacro12817, vmacro12818, vmacro12866, vmacro12867

Carbohydrate metabolism > fermentation > acetic acid biosynthesis > aldehyde dehydrogenase (ALDH2B) (1):
vmacro01184

Identifier: 3.11.1
Parent bin: Carbohydrate metabolism > fermentation
Child terms with annotated genes: Carbohydrate metabolism > fermentation > acetic acid biosynthesis > alcohol dehydrogenase (ADH) (7); Carbohydrate metabolism > fermentation > acetic acid biosynthesis > aldehyde dehydrogenase (ALDH2B) (1)
